Malonyl-CoA biosynthesis in Chryseobacterium aquaticum

Class: Lipid metabolism. Proteins placed by automatic annotation (unreviewed entries).

Sub-pathway: malonyl-CoA from acetyl-CoA
Step 1 of 1: biotin carboxylase (EC 6.3.4.14). Genes: AR438_05950 (A0A0Q3KQ41)
  N(6)-biotinyl-L-lysyl-[protein] + hydrogencarbonate + ATP = N(6)-carboxybiotinyl-L-lysyl-[protein] + ADP + phosphate + H(+) [RHEA:13501]
Step 1 of 1: acetyl-CoA carboxytransferase (EC 2.1.3.15). Genes: accD (AR438_02550, A0A0Q3HW92), accA (AR438_05900, A0A0Q3SLY4)
  N(6)-carboxybiotinyl-L-lysyl-[protein] + acetyl-CoA = N(6)-biotinyl-L-lysyl-[protein] + malonyl-CoA [RHEA:54728]
